Oxidative Phosphorylation in Wolinella succinogenes DSM 1740 DSMZ 1740
Subsystem of EMBL GEMs Wolinella succinogenes DSM 1740 DSMZ 1740, a genome-scale metabolic model of Wolinella succinogenes DSM 1740 DSMZ 1740. It holds 9 reactions and 7 genes.
The model file names no subsystems; reactions are grouped by the subsystem or pathway that their identifiers have in BiGG, VMH, KEGG or MetaCyc, so a group may be only a fragment of its pathway.

1. ATP synthase (four protons for one ATP) (periplasm) (ATPS4rpp), EC 3.6.3.14
   ADP [cytosol] + Phosphate [cytosol] + 4 H+ [periplasm] -> ATP [cytosol] + 3 H+ [cytosol] + H2O [cytosol]

2. Cytochrome oxidase bd (ubiquinol-8: 2 protons) (CYTBD)
   2 H+ [cytosol] + 0.5 O2 [cytosol] + Ubiquinol-8 [cytosol] -> H2O [cytosol] + Ubiquinone-8 [cytosol] + 2 H+ [extracellular space]
   Genes: WP_011139648.1 and WP_011139649.1

3. Cytochrome oxidase bd (menaquinol-8: 2 protons) (periplasm) (CYTBD2pp)
   2 H+ [cytosol] + Menaquinol 8 [cytosol] + 0.5 O2 [cytosol] -> H2O [cytosol] + Menaquinone 8 [cytosol] + 2 H+ [periplasm]
   Genes: WP_011139648.1 and WP_011139649.1

4. Cytochrome oxidase bd (ubiquinol-8: 2 protons) (periplasm) (CYTBDpp)
   2 H+ [cytosol] + 0.5 O2 [cytosol] + Ubiquinol-8 [cytosol] -> H2O [cytosol] + Ubiquinone-8 [cytosol] + 2 H+ [periplasm]
   Genes: WP_011139648.1 and WP_011139649.1

5. Formate dehydrogenase (quinone-8: 2 protons) (FDH2), EC 1.2.2.1
   Formate [cytosol] + 3 H+ [cytosol] + Ubiquinone-8 [cytosol] -> CO2 [cytosol] + Ubiquinol-8 [cytosol] + 2 H+ [extracellular space]
   Genes: WP_011138090.1

6. Formate dehydrogenase (quinone-8) (periplasm) (FDH4pp_1), EC 1.2.2.1
   2 H+ [cytosol] + Ubiquinone-8 [cytosol] + Formate [periplasm] -> CO2 [cytosol] + Ubiquinol-8 [cytosol] + H+ [periplasm]

7. Trimethylamine N-oxide reductase (menaquinol 8) (TMAOR1e)
   Menaquinol 8 [cytosol] + H+ [extracellular space] + Trimethylamine N-oxide [extracellular space] -> Menaquinone 8 [cytosol] + H2O [extracellular space] + Trimethylamine [extracellular space]
   Genes: WP_011139645.1 and WP_011139646.1

8. Trimethylamine N-oxide reductase (demethylmenaquinol 8) (TMAOR2e)
   2-Demethylmenaquinol 8 [cytosol] + H+ [extracellular space] + Trimethylamine N-oxide [extracellular space] -> 2-Demethylmenaquinone 8 [cytosol] + H2O [extracellular space] + Trimethylamine [extracellular space]
   Genes: WP_011139645.1 and WP_011139646.1

9. Thioredoxin reductase (NADPH) (TRDR), EC 1.8.1.9
   H+ + NADPH + Oxidized thioredoxin -> NADP+ + Reduced thioredoxin  (cytosol)
   Genes: WP_011138042.1 or WP_011139827.1